Organism: Rhododendron simsii. Proteins placed by automatic annotation (unreviewed entries).

Sub-pathway: glutathione from L-cysteine and L-glutamate
Step 2 of 2: glutathione synthase (EC 6.3.2.3). Genes: RHSIM_RhsimUnG0080300 (A0A834FW58), RHSIM_Rhsim07G0179200 (A0A834GR48)
  gamma-L-glutamyl-L-cysteine + glycine + ATP = glutathione + ADP + phosphate + H(+) [RHEA:13557]

Not placed at a step:
Other members. Genes: RHSIM_Rhsim02G0230000 (A0A834H8U5)

Pathway: glutathione biosynthesis (sulfur metabolism) in Rhododendron simsii.
